L-valine degradation in Mycobacterium ahvazicum

Class: Amino-acid degradation. Proteins placed by automatic annotation (unreviewed entries).

Member: 3-hydroxyisobutyrate dehydrogenase (EC 1.1.1.31). Genes: MAAFP003_952 (A0A2K4Y670)
  3-hydroxy-2-methylpropanoate + NAD(+) = 2-methyl-3-oxopropanoate + NADH + H(+) [RHEA:17681]
